One subsystem of AGORA2 Syntrophus aciditrophicus SB, a genome-scale metabolic model of Syntrophus aciditrophicus SB, version 2.01: 41 reactions and 23 genes.

- Acetyl-CoA + D-Glucosamine 1-phosphate => N-Acetyl-D-glucosamine 1-phosphate + CoA + H+ in the cytosol. glucosamine-1-phosphate N-acetyltransferase (EC 2.3.1.157), encoded by (SYN_RS03460 or SYN_RS03595) and (SYN_RS03595 or SYN_RS03460).
- ATP + Ammonium + Undecaprenyl-diphospho-N-acetylmuramoyl-(N-acetylglucosamine)-L-alanyl-D-glutamyl-L-lysyl-D-alanyl-D-alanine => ADP + H+ + phosphate + Undecaprenyl-diphospho-N-acetylmuramoyl-(N-acetylglucosamine)-L-alanyl-D-glutaminyl-L-lysyl-D-alanyl-D-alanine in the cytosol. glutamine synthetase (uaaAgld) (EC 6.3.1.2), encoded by SYN_RS14330.
- D-Glucosamine 1-phosphate <=> D-Glucosamine 6-phosphate in the cytosol. phosphoglucosamine mutase (EC 5.4.2.10), encoded by SYN_RS05770 or SYN_RS03600.
- Prenol-45n teichoic acid + 45 UDPglucose <=> 45 H+ + Prenol-45n teichoic acid-glucose substituted + 45 UDP in the cytosol. Polyglycerol-phosphate alpha-glucosyltransferase, encoded by SYN_RS03985 or SYN_RS10800.
- Peptidoglycan polymer (n-1 subunits) + Prenol-45n teichoic acid-glucose substituted <=> glycerol teichoic acid (n=45), linked, glucose substituted + Undecaprenyl phosphate in the cytosol. Teichoic acid glucose substituted export, encoded by unknown gene and (SYN_RS10795 or SYN_RS12425).
- UDP-N-acetyl-alpha-D-glucosamine(2-) + Undecaprenyl phosphate => UMP + Undecaprenyl diphospho N-acetyl-glucosamine in the cytosol. UDP-N-acetylglucosamine:undecaprenylphosphate N-acetylglucosamine -1-phosphate transferase (EC 2.7.8.33), encoded by SYN_RS12365 or SYN_RS02065.
- UDP-N-acetylmuramoyl-L-alanyl-gamma-D-glutamyl-L-lysyl-D-alanyl-D-alanine + Undecaprenyl phosphate => Undecaprenyl-diphospho-N-acetylmuramoyl-L-alanyl-gamma-D-glutamyl-L-lysyl-D-alanyl-D-alanine + UMP in the cytosol. phospho-N-acetylmuramoyl-pentapeptide-transferase (gamma-glutamate) (EC 2.7.8.13), encoded by SYN_RS03230.
- Undecaprenyl-diphospho-N-acetylmuramoyl-L-alanyl-gamma-D-glutamyl-L-lysyl-D-alanyl-D-alanine + UDP-N-acetyl-alpha-D-glucosamine(2-) => H+ + Undecaprenyl-diphospho-N-acetylmuramoyl-(N-acetylglucosamine)-L-alanyl-gamma-D-glutamyl-L-lysyl-D-alanyl-D-alanine + UDP in the cytosol. UDP-N-acetylglucosamine-N-acetylmuramyl-(pentapeptide)pyrophosphoryl-undecaprenol N-acetylglucosamine transferase (EC 2.4.1.227), encoded by SYN_RS03245.
- ATP + Ammonium + Undecaprenyl-diphospho-N-acetylmuramoyl-(N-acetylglucosamine)-L-alanyl-gamma-D-glutamyl-L-lysyl-D-alanyl-D-alanine => ADP + H+ + phosphate + Undecaprenyl-diphospho-N-acetylmuramoyl-(N-acetylglucosamine)-L-alanyl-D-isoglutaminyl-L-lysyl-D-alanyl-D-alanine in the cytosol. glutamine synthetase (uaaGgla) (EC 6.3.1.2), encoded by SYN_RS14330.
- Undecaprenyl phosphate + UDP-N-acetylmuramoyl-L-alanyl-D-glutamyl-meso-2,6-diaminopimeloyl-D-alanyl-D-alanine => Undecaprenyl-diphospho-N-acetylmuramoyl-L-alanyl-D-glutamyl-meso-2,6-diaminopimeloyl-D-alanyl-D-alanine + UMP in the cytosol. phospho-N-acetylmuramoyl-pentapeptide-transferase (meso-2,6-diaminopimelate) (EC 2.7.8.13), encoded by SYN_RS03230.
- UDP-N-acetyl-alpha-D-glucosamine(2-) + Undecaprenyl-diphospho-N-acetylmuramoyl-L-alanyl-D-glutamyl-meso-2,6-diaminopimeloyl-D-alanyl-D-alanine => H+ + Undecaprenyl-diphospho-N-acetylmuramoyl-(N-acetylglucosamine)-L-ala-D-glu-meso-2,6-diaminopimeloyl-D-ala-D-ala + UDP in the cytosol. UDP-N-acetylglucosamine-N-acetylmuramyl-(pentapeptide)pyrophosphoryl-undecaprenol N-acetylglucosamine transferase (EC 2.4.1.227), encoded by SYN_RS03245.
- ATP + Ammonium + Undecaprenyl-diphospho-N-acetylmuramoyl-(N-acetylglucosamine)-L-ala-D-glu-meso-2,6-diaminopimeloyl-D-ala-D-ala => ADP + H+ + phosphate + Undecaprenyl-diphospho-N-acetylmuramoyl-(N-acetylglucosamine)-L-alanyl-D-glutaminyl-meso-2,6-diaminopimeloyl-D-alanyl-D-alanine in the cytosol. glutamine synthetase (uaagmda) (EC 6.3.1.2), encoded by SYN_RS14330.
- Peptidoglycan polymer (n-1 subunits) + H+ + Undecaprenyl-diphospho-N-acetylmuramoyl-(N-acetylglucosamine)-L-ala-D-glu-meso-2,6-diaminopimeloyl-D-ala-D-ala => Peptidoglycan polymer (n subunits) + CO2 + Undecaprenyl diphosphate in the cytosol. Peptidoglycan subunit synthesis, encoded by SYN_RS08475 or SYN_RS13960.
- H2O + Undecaprenyl diphosphate => H+ + phosphate + Undecaprenyl phosphate in the cytosol. undecaprenyl-diphosphatase (EC 3.6.1.27), encoded by SYN_RS13575.
- Peptidoglycan polymer (n-1 subunits) + Prenol-45n teichoic acid-alanine substituted <=> glycerol teichoic acid (n=45), linked, D-ala substituted + Undecaprenyl phosphate in the cytosol. Teichoic acid D-alanine substituted export, encoded by unknown gene and (SYN_RS10795 or SYN_RS12425).
- Peptidoglycan polymer (n-1 subunits) + Prenol-45n teichoic acid <=> glycerol teichoic acid (n=45), linked, unsubstituted + Undecaprenyl phosphate in the cytosol. Teichoic acid unsubstituted export, encoded by (SYN_RS12425 or SYN_RS10795) and unknown gene.
- dTDP-4-dehydro-6-deoxy-alpha-D-glucose(2-) => dTDP-4-dehydro-6-deoxy-L-mannose(2-) in the cytosol. DTDP-4-Dehydrorhamnose 3, 5-Epimerase (EC 5.1.3.13), encoded by SYN_RS11140 or SYN_RS12455.
- Myristoyllipoteichoic acid (n=24), linked, unsubstituted + 24 UDPglucose <=> 24 H+ + Myristoyllipoteichoic acid (n=24), linked, glucose substituted + 24 UDP in the cytosol. Myristoyl-lipoteichoic acid synthesis n=24 linked glucose substituted, encoded by SYN_RS10800 or SYN_RS03985.
- Palmitoyllipoteichoic acid (n=24), linked, unsubstituted + 24 UDPglucose <=> 24 H+ + Palmitoyllipoteichoic acid (n=24), linked, glucose substituted + 24 UDP in the cytosol. Palmitoyl-lipoteichoic acid synthesis n=24 linked glucose substituted, encoded by SYN_RS10800 or SYN_RS03985.
- Stearoyllipoteichoic acid (n=24), linked, unsubstituted + 24 UDPglucose <=> 24 H+ + Stearoyllipoteichoic acid (n=24), linked, glucose substituted + 24 UDP in the cytosol. Stearoyl-lipoteichoic acsd synthesis n=24 linked glucose substituted, encoded by SYN_RS10800 or SYN_RS03985.
- Anteisopentadecanoyllipoteichoic acid (n=24), linked, unsubstituted + 24 UDPglucose <=> Anteisopentadecanoyllipoteichoic acid (n=24), linked, glucose substituted + 24 H+ + 24 UDP in the cytosol. Anteisopentadecanoyl-lipoteichoic acid synthesis n=24 linked glucose substituted, encoded by SYN_RS10800 or SYN_RS03985.
- Anteisoheptadecanoyllipoteichoic acid (n=24), linked, unsubstituted + 24 UDPglucose <=> Anteisoheptadecanoyllipoteichoic acid (n=24), linked, glucose substituted + 24 H+ + 24 UDP in the cytosol. Anteisoheptadecanoyl-lipoteichoic acid synthesis n=24 linked glucose substituted, encoded by SYN_RS10800 or SYN_RS03985.
- Isotetradecanoyllipoteichoic acid (n=24), linked, unsubstituted + 24 UDPglucose <=> 24 H+ + Isotetradecanoyllipoteichoic acid (n=24), linked, glucose substituted + 24 UDP in the cytosol. Isotetradecanoyl-lipoteichoic acid synthesis n=24 linked glucose substituted, encoded by SYN_RS10800 or SYN_RS03985.
- Isopentadecanoyllipoteichoic acid (n=24), linked, unsubstituted + 24 UDPglucose <=> 24 H+ + Isopentadecanoyllipoteichoic acid (n=24), linked, glucose substituted + 24 UDP in the cytosol. Isopentadecanoyl-lipoteichoic acid synthesis n=24 linked glucose substituted, encoded by SYN_RS03985 or SYN_RS10800.
- Isohexadecanoyllipoteichoic acid (n=24), linked, unsubstituted + 24 UDPglucose <=> 24 H+ + Isohexadecanoyllipoteichoic acid (n=24), linked, glucose substituted + 24 UDP in the cytosol. Isohexadecanoyl-lipoteichoic acid synthesis n=24 linked glucose substituted, encoded by SYN_RS10800 or SYN_RS03985.
- Isoheptadecanoyllipoteichoic acid (n=24), linked, unsubstituted + 24 UDPglucose <=> 24 H+ + Isoheptadecanoyllipoteichoic acid (n=24), linked, glucose substituted + 24 UDP in the cytosol. Isoheptadecanoyl-lipoteichoic acid synthesis n=24 linked glucose substituted, encoded by SYN_RS03985 or SYN_RS10800.
- Myristoyllipoteichoic acid (n=24), linked, unsubstituted + 24 UDP-N-acetyl-alpha-D-glucosamine(2-) <=> 24 H+ + Myristoyllipoteichoic acid (n=24), linked, N-acetyl-D-glucosamine + 24 UDP in the cytosol. myristoyl-lipoteichoic acid synthesis (n=24), linked, N-acetylglucosamine substituted (EC 2.7.8.-), encoded by SYN_RS12365 or SYN_RS02065.
- Palmitoyllipoteichoic acid (n=24), linked, unsubstituted + 24 UDP-N-acetyl-alpha-D-glucosamine(2-) <=> 24 H+ + Palmitoyllipoteichoic acid (n=24), linked, N-acetyl-D-glucosamine + 24 UDP in the cytosol. palmitoyl-lipoteichoic acid synthesis (n=24), linked, N-acetylglucosamine substituted (EC 2.7.8.-), encoded by SYN_RS12365 or SYN_RS02065.
- Stearoyllipoteichoic acid (n=24), linked, unsubstituted + 24 UDP-N-acetyl-alpha-D-glucosamine(2-) <=> 24 H+ + Stearoyllipoteichoic acid (n=24), linked, N-acetyl-D-glucosamine + 24 UDP in the cytosol. stearoyl-lipoteichoic acid synthesis (n=24), linked, N-acetylglucosamine substituted (EC 2.7.8.-), encoded by SYN_RS02065 or SYN_RS12365.
- Anteisopentadecanoyllipoteichoic acid (n=24), linked, unsubstituted + 24 UDP-N-acetyl-alpha-D-glucosamine(2-) <=> Anteisopentadecanoyllipoteichoic acid (n=24), linked, N-acetyl-D-glucosamine + 24 H+ + 24 UDP in the cytosol. anteisopentadecanoyl-lipoteichoic acid synthesis (n=24), linked, N-acetylglucosamine substituted (EC 2.7.8.-), encoded by SYN_RS12365 or SYN_RS02065.
- Anteisoheptadecanoyllipoteichoic acid (n=24), linked, unsubstituted + 24 UDP-N-acetyl-alpha-D-glucosamine(2-) <=> Anteisoheptadecanoyllipoteichoic acid (n=24), linked, N-acetyl-D-glucosamine + 24 H+ + 24 UDP in the cytosol. anteisoheptadecanoyl-lipoteichoic acid synthesis (n=24), linked, N-acetylglucosamine substituted (EC 2.7.8.-), encoded by SYN_RS12365 or SYN_RS02065.
- Isotetradecanoyllipoteichoic acid (n=24), linked, unsubstituted + 24 UDP-N-acetyl-alpha-D-glucosamine(2-) <=> 24 H+ + Isotetradecanoyllipoteichoic acid (n=24), linked, N-acetyl-D-glucosamine + 24 UDP in the cytosol. isotetradecanoyl-lipoteichoic acid synthesis (n=24), linked, N-acetylglucosamine substituted (EC 2.7.8.-), encoded by SYN_RS02065 or SYN_RS12365.
- Isopentadecanoyllipoteichoic acid (n=24), linked, unsubstituted + 24 UDP-N-acetyl-alpha-D-glucosamine(2-) <=> 24 H+ + Isopentadecanoyllipoteichoic acid (n=24), linked, N-acetyl-D-glucosamine + 24 UDP in the cytosol. isopentadecanoyl-lipoteichoic acid synthesis (n=24), linked, N-acetylglucosamine substituted (EC 2.7.8.-), encoded by SYN_RS12365 or SYN_RS02065.
- Isohexadecanoyllipoteichoic acid (n=24), linked, unsubstituted + 24 UDP-N-acetyl-alpha-D-glucosamine(2-) <=> 24 H+ + Isohexadecanoyllipoteichoic acid (n=24), linked, N-acetyl-D-glucosamine + 24 UDP in the cytosol. isohexadecanoyl-lipoteichoic acid synthesis (n=24), linked, N-acetylglucosamine substituted (EC 2.7.8.-), encoded by SYN_RS02065 or SYN_RS12365.
- Isoheptadecanoyllipoteichoic acid (n=24), linked, unsubstituted + 24 UDP-N-acetyl-alpha-D-glucosamine(2-) <=> 24 H+ + Isoheptadecanoyllipoteichoic acid (n=24), linked, N-acetyl-D-glucosamine + 24 UDP in the cytosol. isoheptadecanoyl-lipoteichoic acid synthesis (n=24), linked, N-acetylglucosamine substituted (EC 2.7.8.-), encoded by SYN_RS12365 or SYN_RS02065.
- H+ + NADPH + UDP-N-acetyl-3-O-(1-carboxyvinyl)-D-glucosamine => NADP+ + UDP-N-acetylmuramate in the cytosol. UDP-N-acetylenolpyruvoylglucosamine reductase (EC 1.1.1.158), encoded by SYN_RS03255.
- L-alanine + ATP + UDP-N-acetylmuramate => ADP + H+ + phosphate + UDP-N-acetylmuramoyl-L-alanine in the cytosol. UDP-N-acetylmuramoyl-L-alanine synthetase (EC 6.3.2.8), encoded by SYN_RS03250.
- ATP + D-Glutamate + UDP-N-acetylmuramoyl-L-alanine => ADP + H+ + phosphate + UDP-N-acetylmuramoyl-L-alanyl-D-glutamate in the cytosol. UDP-N-acetylmuramoyl-L-alanyl-D-glutamate synthetase (EC 6.3.2.9), encoded by SYN_RS03235.
- meso-2,6-Diaminoheptanedioate + ATP + UDP-N-acetylmuramoyl-L-alanyl-D-glutamate => ADP + H+ + phosphate + UDP-N-acetylmuramoyl-L-alanyl-D-gamma-glutamyl-meso-2,6-diaminopimelate in the cytosol. UDP-N-acetylmuramoyl-L-alanyl-D-glutamyl-meso-2,6-diaminopimelate synthetase (EC 6.3.2.13), encoded by SYN_RS03220.
- D-Alanyl-D-alanine + ATP + UDP-N-acetylmuramoyl-L-alanyl-D-gamma-glutamyl-meso-2,6-diaminopimelate => ADP + H+ + phosphate + UDP-N-acetylmuramoyl-L-alanyl-D-glutamyl-meso-2,6-diaminopimeloyl-D-alanyl-D-alanine in the cytosol. UDP-N-acetylmuramoyl-L-alanyl-D-glutamyl-meso-2,6-diaminopimeloyl-D-alanyl-D-alanine synthetase (EC 6.3.2.15), no gene assigned.
- Farnesyl diphosphate + 8 Isopentenyl diphosphate => 8 Diphosphate + Undecaprenyl diphosphate in the cytosol. Undecaprenyl diphosphate synthase (EC 2.5.1.31), encoded by SYN_RS07570.

Subsystem: Cell wall biosynthesis